# Efferocytosis - Saccharomyces eubayanus
KEGG pathway seub04148
Organism: Saccharomyces eubayanus (Eukaryotes > Fungi > Ascomycetes > Saccharomycetes)
Derived from the reference map by orthology, which does not show that the pathway is active here.
Class: Cellular Processes > Transport and catabolism

[Interactions and regulation (reference wiring, genes placed by orthology)]
* DI49_0035 [DRS2] binds DI49_4428 [TMEM30]/DI49_0836 [TMEM30].
* DI49_0035 [DRS2] changes state to Phosphatidylserine.
* DI49_3386 [RAB5B]/DI49_4927 [RAB5C] binds DI49_0658 [VPS3] group (DI49_0658 [VPS3], DI49_0057 [VPS8], DI49_4315 [VPS11], DI49_5413 [VPS16], DI49_3673 [VPS18], DI49_3896 [VPS33A]).
* DI49_1300 [DUSP2S] inhibits DI49_2003 [ERK]/DI49_0164 [ERK].
* DI49_2313 [PQLC2]/DI49_0530 [PQLC2]/DI49_1175 [PQLC2] changes state to L-Arginine.
* DI49_4315 [VPS11] group (DI49_4315 [VPS11], DI49_5413 [VPS16], DI49_3673 [VPS18], DI49_3896 [VPS33A], DI49_0989 [VPS39], DI49_0277 [VPS41]) binds DI49_4088 [RAB7A].

[Genes]
* DI49_3771: LCB5-like protein [K04718; EC 2.7.1.91]
* DI49_5004: LCB4-like protein [K04718; EC 2.7.1.91]
* DI49_2003: KSS1-like protein [K04371; EC 2.7.11.24]
* DI49_0164: FUS3-like protein [K04371; EC 2.7.11.24]
* DI49_3638: HOG1-like protein [K04441; EC 2.7.11.24]
* DI49_1300: PPS1-like protein [K04459; EC 3.1.3.16, 3.1.3.48]
* DI49_0035: DRS2-like protein [K14802; EC 7.6.2.1]
* DI49_4428: LEM3-like protein [K26935]
* DI49_0836: CDC50-like protein [K26935]
* DI49_3386: YPT52-like protein [K07888, K07889]
* DI49_4927: VPS21-like protein [K07889]
* DI49_0658: VPS3-like protein [K20177]
* DI49_0057: VPS8-like protein [K20178]
* DI49_4315: PEP5-like protein [K20179]
* DI49_5413: VPS16-like protein [K20180]
* DI49_3673: PEP3-like protein [K20181]
* DI49_3896: VPS33-like protein [K20182]
* DI49_0989: VAM6-like protein [K20183]
* DI49_0277: VPS41-like protein [K20184]
* DI49_4088: YPT7-like protein [K07897; EC 3.6.5.2]
* DI49_2313: hypothetical protein [K23678]
* DI49_0530: hypothetical protein [K23678]
* DI49_1175: RTC2-like protein [K23678]
* DI49_5352: CAR1-like protein [K01476; EC 3.5.3.1]
* DI49_3198: SPE1-like protein [K01581; EC 4.1.1.17]
* DI49_1368: RIP1-like protein [K00411; EC 7.1.1.8]
* DI49_3239: TGL1-like protein [K01052; EC 3.1.1.13]

[Compounds on the reference map, across all species]
ATP; NAD+; S-Adenosyl-L-methionine; D-Glucose; L-Arginine; L-Methionine; UTP; L-Ornithine; Putrescine; Fatty acid; (S)-Lactate; Cholesterol; Prostaglandin E2; Cholesterol ester; Phosphatidylserine; 1-Acyl-sn-glycero-3-phosphocholine; Sphingosine 1-phosphate; Lipoxin A4; 25-Hydroxycholesterol; Cholest-5-ene-3beta,26-diol; Resolvin D1

[Related pathways]
* Glycolysis / Gluconeogenesis; Phagosome
